Organism: Arabidopsis thaliana
Source: MapMan bin assignment (PLAZA 5.0)

Indole-3-acetic acid-amido synthetase (6):
- BRU6 (Auxin-responsive GH3 family protein)
- DFL1 (Auxin-responsive GH3 family protein)
- GH3.1 (Auxin-responsive GH3 family protein)
- GH3.3 (Auxin-responsive GH3 family protein)
- GH3.4 (Auxin-responsive GH3 family protein)
- WES1 (Auxin-responsive GH3 family protein)

Indole-3-acetic acid carboxyl methyltransferase (1):
- MES17 (methyl esterase 17)

SAM dependent carboxyl methyltransferase (1):
IAMT1

Indole-3-acetic acid dioxygenase (2):
AT1G14120, AT1G14130

MapMan bin: Phytohormone action > auxin > conjugation and degradation
Identifier: 11.2.3
Parent bin: Phytohormone action > auxin
Child terms with annotated genes: Phytohormone action > auxin > conjugation and degradation > indole-3-acetic acid-amido synthetase (6); Phytohormone action > auxin > conjugation and degradation > indole-3-acetic acid carboxyl methyltransferase (MES17) (1); Phytohormone action > auxin > conjugation and degradation > SAM dependent carboxyl methyltransferase (IAMT1) (1); Phytohormone action > auxin > conjugation and degradation > indole-3-acetic acid dioxygenase (2)
